Organism: Malassezia pachydermatis. Proteins placed by automatic annotation (unreviewed entries).

Other members. Genes: Malapachy_2109 (A0A0M8MMC1)

Pathway: protoheme biosynthesis (porphyrin-containing compound metabolism) in Malassezia pachydermatis.
